A KEGG organism pathway
Organism: Kwoniella mangroviensis (Eukaryotes > Fungi > Basidiomycetes > Tremellomycetes)
The steps and any description are KEGG's general ones. This genome's genes are matched to them by orthology.

Interactions and regulation (reference wiring, genes placed by orthology):
Key: -> activation, -| inhibition, => induced expression, =| repressed expression, --- binding, -+- dissociation, ..> indirect effect, -/- lost interaction, ... state change.
I203_105252 -> I203_107064 (phosphorylation)
I203_107064 -+- the complex of I203_101295 + I203_103598
the complex of I203_101295 + I203_103598 -> the complex of I203_101295 + I203_103598 + I203_102467
the complex of I203_101295 + I203_103598 + I203_102467 -| the complex of I203_104534 group (I203_104534, I203_105294, I203_104097, I203_103352, I203_101196, I203_104692, I203_106312, I203_105130, I203_105606) + I203_103598
the complex of I203_104534 group + I203_103598 -| I203_103140 (ubiquitination)
I203_108513 --- I203_108408
the complex of I203_100543/I203_101704/I203_108193 + I203_105684/I203_100589 -| I203_107139 (ubiquitination)
I203_107139 --- I203_104524 group (I203_104524, I203_106168, I203_103136, I203_104078)
I203_104524 group --- I203_108500 group (I203_108500, I203_100365, I203_100205, I203_105022, I203_104422, I203_108414)
the complex of I203_103212 + I203_102467 -> I203_103598 (phosphorylation)
I203_102467 -> the complex of I203_101295 + I203_103598 + I203_102467
I203_101625 -> I203_105865
I203_101158 ..> the complex of I203_106280 + I203_104798
I203_101158 -> I203_107139 (phosphorylation)
I203_101323 -> I203_101158 (dephosphorylation)
I203_100328/I203_100185 --- I203_101158
I203_107931 -| the complex of I203_102191 + I203_108278 + I203_107538 + I203_100800
I203_102898 --- I203_108500 group
the complex of I203_101963 + I203_100616 -> I203_108500 group (phosphorylation)
the complex of I203_100543/I203_101704/I203_108193 + I203_100080 -| I203_104937/I203_103170 (ubiquitination)
I203_104937/I203_103170 -| the complex of I203_101158 + I203_104650/I203_107273 (phosphorylation)
I203_106375 -| I203_104937/I203_103170 (phosphorylation)
the complex of I203_104534 group + I203_103140 -| I203_104650/I203_107273 (ubiquitination)
the complex of I203_104523 + I203_100897/I203_100035 -> I203_105527 (phosphorylation)
I203_105527 -> I203_103140 (dephosphorylation)

Genes:
I203_103212 (30167227): checkpoint serine/threonine-protein kinase [K02178; EC 2.7.11.1]
I203_102467 (30166397): cell cycle arrest protein BUB3 [K02180]
I203_108500 (30165209): DNA replication licensing factor MCM5 [K02209; EC 5.6.2.3]
I203_100365 (30165577): DNA replication licensing factor MCM7 [K02210; EC 5.6.2.3]
I203_100205 (30165736): DNA replication licensing factor MCM4 [K02212; EC 5.6.2.3]
I203_107139 (30161700): cell division control protein 6 [K02213]
I203_100616 (30167003): cell division control protein 7 [K02214; EC 2.7.11.1]
I203_102885 (30163672): serine/threonine-protein kinase CHEK1 [K02216; EC 2.7.11.1]
I203_100328 (30165613): cyclin-dependent kinase regulatory subunit CKS1 [K02219]
I203_100185 (30167905): cyclin-dependent kinase regulatory subunit CKS1 [K02219]
I203_101963 (30162969): regulatory subunit for Cdc7p protein kinase [K02309]
I203_107931 (30164637): separase [K02365; EC 3.4.22.49]
I203_106375 (30167465): type II protein arginine methyltransferase [K02516; EC 2.1.1.320]
I203_101295 (30162745): mitotic spindle assembly checkpoint protein MAD2 [K02537]
I203_105022 (30159846): DNA replication licensing factor MCM2 [K02540; EC 5.6.2.3]
I203_104422 (30160444): DNA replication licensing factor MCM3 [K02541; EC 5.6.2.3]
I203_108414 (30165122): DNA replication licensing factor MCM6 [K02542; EC 5.6.2.3]
I203_101323 (30162775): M-phase inducer tyrosine phosphatase [K02555; EC 3.1.3.48]
I203_104524 (30160344): origin recognition complex subunit 1 [K02603]
I203_106168 (30164457): origin recognition complex subunit 2 [K02604]
I203_103136 (30167304): origin recognition complex subunit 4 [K02606]
I203_104078 (30166197): origin recognition complex subunit 5 [K02607]
I203_108513 (30165222): cell cycle checkpoint protein [K02830; EC 3.1.11.2]
I203_105865 (90568299): ser/thr/tyr protein kinase RAD53 [K02831; EC 2.7.11.-]
I203_100543 (30166930): S-phase kinase-associated protein 1 [K03094]
I203_104937 (30159932): mitosis inhibitor protein kinase SWE1 [K03114; EC 2.7.11.1]
I203_103170 (30167268): mitosis inhibitor protein kinase SWE1 [K03114; EC 2.7.11.1]
I203_101704 (30167083): cullin 1 [K03347]
I203_104534 (30160334): anaphase-promoting complex subunit 1 [K03348]
I203_105294 (30160925): anaphase-promoting complex subunit 2 [K03349]
I203_104097 (30166216): anaphase-promoting complex subunit 3 [K03350]
I203_103352 (30165871): anaphase-promoting complex subunit 4 [K03351]
I203_101196 (30162644): anaphase-promoting complex subunit 5 [K03352]
I203_104692 (30160175): anaphase-promoting complex subunit 6 [K03353]
I203_106312 (30167404): anaphase-promoting complex subunit 8 [K03355]
I203_105130 (30160767): anaphase-promoting complex subunit 10 [K03357]
I203_105606 (30161233): anaphase-promoting complex subunit 11 [K03358]
I203_105800 (30161425): F-box and leucine-rich repeat protein GRR1 [K03360]
I203_105684 (30161309): F-box and WD-40 domain protein CDC4 [K03361]
I203_100589 (30166976): F-box and WD-40 domain protein CDC4 [K03361]
I203_103598 (30164118): cell division cycle 20, cofactor of APC complex [K03363]
I203_103140 (30167300): cell division cycle 20-like protein 1, cofactor of APC complex [K03364]
I203_106741 (30167641): serine/threonine-protein phosphatase 2A regulatory subunit A [K03456]
I203_108193 (30164900): E3 ubiquitin-protein ligase RBX1 [K03868; EC 2.3.2.32]
I203_105251 (30160883): serine/threonine-protein phosphatase 2A regulatory subunit B [K04354]
I203_103014 (30163804): mitogen-activated protein kinase 1/3 [K04371; EC 2.7.11.24]
I203_103054 (30167387): mitogen-activated protein kinase 1/3 [K04371; EC 2.7.11.24]
I203_104521 (30160347): serine/threonine-protein phosphatase 2A catalytic subunit [K04382; EC 3.1.3.16]
I203_101158 (30162605): cyclin-dependent kinase [K04563; EC 2.7.11.22]
I203_102898 (30163685): cell division control protein 45 [K06628]
I203_108278 (30164982): structural maintenance of chromosome 1 [K06636]
I203_105527 (30161150): cell division cycle 14 [K06639; EC 3.1.3.16, 3.1.3.48]
I203_107915 (30164622): hypothetical protein [K06647]
I203_106280 (30164567): negative regulator of the PHO system [K06655; EC 2.7.11.22]
I203_104798 (30160073): PHO85 cyclin-1 [K06656]
I203_108408 (30165116): cell cycle checkpoint protein [K06662]
I203_102191 (30163201): structural maintenance of chromosome 3 (chondroitin sulfate proteoglycan 6) [K06669]
I203_107538 (30162103): cohesin complex subunit SCC1 [K06670]
I203_100800 (30166480): cohesin complex subunit SA-1/2 [K06671]
I203_105486 (30161109): cohesin loading factor subunit SCC2 [K06672]
I203_103221 (30167218): structural maintenance of chromosome 2 [K06674]
I203_102974 (30163765): structural maintenance of chromosome 4 [K06675]
I203_107444 (30162010): condensin complex subunit 2 [K06676]
I203_105824 (30161448): condensin complex subunit 1 [K06677]
I203_107064 (30161625): mitotic spindle assembly checkpoint protein MAD1 [K06679]
I203_104523 (30160345): cell cycle protein kinase DBF2 [K06684; EC 2.7.11.-]
I203_100897 (30162350): MOB kinase activator 1 [K06685]
I203_100035 (30167815): MOB kinase activator 1 [K06685]
I203_105252 (30160884): serine/threonine-protein kinase TTK/MPS1 [K08866; EC 2.7.12.1]
I203_100080 (30167771): F-box and WD-40 domain protein MET30 [K10259]
I203_101625 (30165490): mediator of replication checkpoint protein 1 [K11272]
I203_101930 (30162939): pheromone receptor transcription factor [K12412]
I203_103089 (30167351): dual specificity tyrosine-phosphorylation-regulated kinase 2/3/4 [K18669; EC 2.7.12.1]
I203_104650 (30160217): G2/mitotic-specific cyclin 2 [K23469]
I203_107273 (30161833): G2/mitotic-specific cyclin 2 [K23469]

This pathway is Cell cycle - yeast - Kwoniella mangroviensis.
KEGG pathway kmg04111
Class: Cellular Processes > Cell growth and death

Mitotic cell cycle progression is accomplished through a reproducible sequence of events, DNA replication (S phase) and mitosis (M phase) separated temporally by gaps (G1 and G2 phases). G1, S, and G2 phases are collectively known as interphase. In yeast Cdc28 is the catalytic subunit of the cyclin-dependent kinase (CDK). At G1 phase Cdc28 associates with G1-cyclins Cln1 to Cln3, while B-type cyclins Clb1 to Clb6 regulate Cdc28 during S, G2, and M phases. Cln3/Cdc28 activity is required for cells to pass through 'start', the commitment point in G1. When Cln3/Cdc28 accumulates more than a certain threshold, SBF (Swi4/Swi6) and MBF (Mbp1/Swi6) are activated, promoting transcription of Cln1, Cln2, and other genes required for S-phase progression. Cln1 and Cln2 interacting with Cdc28 promote activation of B-type cyclin associated CDK, which drives DNA replication and entry into mitosis. Specifically, Cdc28 association with Clb2 and Clb1 promotes entry into mitosis. Cells suffering from DNA damage, spindle misorientation, or spindle assembly defect do not undergo the metaphase-anaphase transition for chromosome segregation and fail to exit from mitosis. The spindle assembly checkpoint activates Mad2, which in turn prevents chromosome segregation by inhibiting degradation of the securin Pds1. Moreover, Pds1 is phosphorylated and stabilized in response to DNA damage in a Chk1-dependent manner. The spindle checkpoint is also involved in the Cdc14 release from the nucleolus. Cdc14 dephosphorylates Swi5, Sic1, and Cdh1, leading to inhibition of Cdc28 and degradation of cyclin required for mitotic exit.
